Hedgehog signaling pathway - fly - Pteropus vampyrus (large flying fox)
KEGG pathway pvp04341
Organism: Pteropus vampyrus (large flying fox) (Eukaryotes > Animals > Mammals > Chiroptera)
Derived from the reference map by orthology, which does not show that the pathway is active here.
Class: Environmental Information Processing > Signal transduction

Interactions and regulation (reference wiring, genes placed by orthology):
* Key: -> activation, -| inhibition, => induced expression, =| repressed expression, --- binding, -+- dissociation, ..> indirect effect, -/- lost interaction, ... state change.
* PTCH1 -| SMO
* SMURF1/SMURF2 -> PTCH1
* STK36 -| SUFU
* GRK5/GRK6/GRK4 -> SMO (phosphorylation)
* PRKACB/PRKACA -> SMO (phosphorylation)
* CSNK1A1 group (CSNK1A1, CSNK1G3, CSNK1G1, CSNK1G2, 105288320 [CSNK1E]) -> SMO (phosphorylation)

Genes:
* GSK3B (105301304): glycogen synthase kinase-3 beta isoform X1 [K03083; EC 2.7.11.26]
* SKP1 (105293569): S-phase kinase-associated protein 1 [K03094]
* CUL1 (105295712): cullin-1 isoform X1 [K03347]
* FBXW11 (105299298): F-box/WD repeat-containing protein 11 isoform X3 [K03362]
* BTRC (105304642): F-box/WD repeat-containing protein 1A isoform X3 [K03362]
* RBX1 (105298053): E3 ubiquitin-protein ligase RBX1 [K03868; EC 2.3.2.32]
* CUL3 (105294751): cullin-3 isoform X1 [K03869]
* PRKACB (105289063): cAMP-dependent protein kinase catalytic subunit beta isoform X1 [K04345; EC 2.7.11.11]
* PRKACA (105308501): cAMP-dependent protein kinase catalytic subunit alpha [K04345; EC 2.7.11.11]
* BMP4 (105309232): bone morphogenetic protein 4 isoform X1 [K04662]
* SMURF1 (105293529): E3 ubiquitin-protein ligase SMURF1 isoform X1 [K04678; EC 2.3.2.26]
* SMURF2 (105297710): E3 ubiquitin-protein ligase SMURF2 isoform X1 [K04678; EC 2.3.2.26]
* PTCH1 (105306915): protein patched homolog 1 isoform X3 [K06225]
* SMO (105290238): smoothened homolog [K06226]
* STK36 (105291056): serine/threonine-protein kinase 36 isoform X2 [K06228; EC 2.7.11.1]
* SUFU (105309657): suppressor of fused homolog isoform X1 [K06229]
* GRK5 (105291448): G protein-coupled receptor kinase 5 isoform X1 [K08291; EC 2.7.11.16]
* GRK6 (105293506): G protein-coupled receptor kinase 6 isoform X3 [K08291; EC 2.7.11.16]
* GRK4 (105301218): G protein-coupled receptor kinase 4 [K08291; EC 2.7.11.16]
* CSNK1A1 (105299427): casein kinase I isoform X1 [K08957; EC 2.7.11.1]
* CSNK1G3 (105290875): casein kinase I isoform X1 [K08958; EC 2.7.11.1]
* CSNK1G1 (105294244): casein kinase I isoform X1 [K08958; EC 2.7.11.1]
* CSNK1G2 (105300409): casein kinase I isoform X1 [K08958; EC 2.7.11.1]
* 105288320: casein kinase I [K08960; EC 2.7.11.1]
* EN1 (105296155): homeobox protein engrailed-1 [K09319]
* EN2 (105298925): homeobox protein engrailed-2 [K09319]
* 105311577: homeobox protein engrailed-2 [K09319]
* SPOPL (105288332): speckle-type POZ protein-like isoform X1 [K10523]
* SPOP (105295417): speckle-type POZ protein [K10523]
* HHAT (105300308): protein-cysteine N-palmitoyltransferase HHAT [K24678; EC 2.3.1.-]
* DISP1 (105301698): protein dispatched homolog 1 [K24680]
